Disaccharide metabolism (Trehalose, Maltose, Lactose) in Aspergillus oryzae
Subsystem of pAo_draft (panAsp-GEM), a genome-scale metabolic model of Aspergillus oryzae. It holds 9 reactions and 21 genes.

- alpha-D-glucose 6-phosphate + UDP-glucose -> alpha,alpha'-trehalose 6-phosphate + UDP in the cytoplasm. Alpha, alpha -trehalose-phosphate synthase (UDP-forming) (EC 2.4.1.15), encoded by AO090003000417;AO090005001530;AO090003000416 and AO090003000417;AO090005001530;AO090003000416 and AO090005001531 and AO090020000035 and AO090026000819 and AO090026000820 and AO090102000159;AO090011000109.
- H2O + alpha,alpha'-trehalose 6-phosphate -> phosphate + alpha,alpha-trehalose in the cytoplasm. Trehalose-phosphatase (EC 3.1.3.12), encoded by AO090020000035.
- H2O + alpha,alpha-trehalose -> 2 D-glucose in the cytoplasm. Trehalase (EC 3.2.1.28), encoded by AO090009000215.
- alpha,alpha-trehalose <-> maltose in the cytoplasm. Trehalose synthase (EC 5.4.99.16), encoded by AO090103000417.
- H2O + maltose -> 2 alpha-D-glucose in the cytoplasm. Alpha-glucosidase (EC 3.2.1.20), encoded by AO090005001084 or AO090023000288;AO090023000290;AO090023000289 or AO090103000129;AO090038000234.
- H2O + alpha,alpha-trehalose -> 2 D-glucose in the extracellular. Trehalase (EC 3.2.1.28), encoded by AO090120000052;AO090120000053;AO090005001192.
- H2O + maltose -> 2 alpha-D-glucose in the extracellular. Alpha-glucosidase (EC 3.2.1.20), encoded by AO090038000471;AO090038000473;AO090038000474;AO090038000472 or AO090003001209.
- H2O + lactose -> D-galactose + alpha-D-glucose in the extracellular. Beta-galactosidase (EC 3.2.1.23), encoded by AO090012000745;AO090012000746;AO090012000744 or AO090003000042;AO090003000041 or AO090120000158 or AO090012000445 or AO090701000770;AO090701000771;AO090701000772;AO090701000768.
- H2O + lactose -> D-galactose + alpha-D-glucose in the cytoplasm. Beta-galactosidase (EC 3.2.1.23), encoded by AO090001000259;AO090001000255 or AO090012000390;AO090012000389;AO090012000392.